AGORA2 Bacillus subtilis B 1: Vitamin B2 metabolism
Organism: Bacillus subtilis B 1
12 reactions and 12 genes.

- D-ribulose 5-phosphate(2-) -> 3,4-dihydroxy-2-butanone 4-phosphate + Formate + proton in the cytosol. 3,4-Dihydroxy-2-butanone-4-phosphate synthase (EC 4.1.99.12), encoded by Bacillus_subtilis_B_1__.RAST.CDS.3100 and Bacillus_subtilis_B_1__.RAST.CDS.3100.
- 4-(1-D-Ribitylamino)-5-aminouracil + 3,4-dihydroxy-2-butanone 4-phosphate -> 6,7-Dimethyl-8-(1-D-ribityl)lumazine + 2 Water + hydrogenphosphate in the cytosol. riboflavin synthase (EC 2.5.1.9), encoded by Bacillus_subtilis_B_1__.RAST.CDS.3099.
- 2 6,7-Dimethyl-8-(1-D-ribityl)lumazine -> 4-(1-D-Ribitylamino)-5-aminouracil + Riboflavin in the cytosol. riboflavin synthase (EC 2.5.1.9), encoded by Bacillus_subtilis_B_1__.RAST.CDS.3101.
- ATP + Riboflavin -> ADP + FMN + proton in the cytosol. Riboflavin Kinase (EC 2.7.1.26), encoded by Bacillus_subtilis_B_1__.RAST.CDS.2348 and Bacillus_subtilis_B_1__.RAST.CDS.2348.
- ATP + FMN + proton -> Flavin adenine dinucleotide oxidized + Diphosphate in the cytosol. FMN Adenylyltransferase (EC 2.7.7.2), encoded by Bacillus_subtilis_B_1__.RAST.CDS.2348 and Bacillus_subtilis_B_1__.RAST.CDS.2348.
- 4 Fe2+ + 4 proton + O2 -> 4 Fe3+ + 2 Water in the cytosol. Ferroxidase (EC 1.16.3.1), encoded by Bacillus_subtilis_B_1__.RAST.CDS.4006 or Bacillus_subtilis_B_1__.RAST.CDS.929.
- GTP + 3 Water -> 2,5-Diamino-6-hydroxy-4-(5-phosphoribosylamino)-pyrimidine + Formate + 2 proton + Diphosphate in the cytosol. GTP cyclohydrolase II (EC 3.5.4.25), encoded by Bacillus_subtilis_B_1__.RAST.CDS.3100.
- 2,5-Diamino-6-hydroxy-4-(5-phosphoribosylamino)-pyrimidine + Water + proton -> 5-Amino-6-(5-phosphoribosylamino)uracil + Ammonium in the cytosol. diaminohydroxyphosphoribosylaminopyrimidine deaminase (EC 3.5.4.26), encoded by Bacillus_subtilis_B_1__.RAST.CDS.3102 and Bacillus_subtilis_B_1__.RAST.CDS.3102.
- 5-Amino-6-(5-phosphoribosylamino)uracil + proton + Nicotinamide adenine dinucleotide phosphate - reduced -> 5-Amino-6-(5-phosphoribitylamino)uracil + Nicotinamide adenine dinucleotide phosphate in the cytosol. 5-amino-6-(5-phosphoribosylamino)uracil reductase (EC 1.1.1.193), encoded by Bacillus_subtilis_B_1__.RAST.CDS.3102.
- 5-Amino-6-(5-phosphoribitylamino)uracil + Water -> 4-(1-D-Ribitylamino)-5-aminouracil + hydrogenphosphate in the cytosol. pyrimidine phosphatase (EC 3.1.3.-), no gene assigned.
- ATP + GTP -> AMP + Guanosine 3-diphosphate 5-triphosphate + proton in the cytosol. GTP diphosphokinase (EC 2.7.6.5), encoded by Bacillus_subtilis_B_1__.RAST.CDS.3702 or (Bacillus_subtilis_B_1__.RAST.CDS.1819 or Bacillus_subtilis_B_1__.RAST.CDS.356).
- Water + NMN -> hydrogenphosphate + N-Ribosylnicotinamide in the cytosol. 5-Nucleotidase (dTMP) (EC 3.1.3.35, 3.1.3.5, 3.1.3.89), encoded by Bacillus_subtilis_B_1__.RAST.CDS.1236 or Bacillus_subtilis_B_1__.RAST.CDS.1579.

Genes: Bacillus_subtilis_B_1__.RAST.CDS.3102, Bacillus_subtilis_B_1__.RAST.CDS.3100, Bacillus_subtilis_B_1__.RAST.CDS.4006, Bacillus_subtilis_B_1__.RAST.CDS.929, Bacillus_subtilis_B_1__.RAST.CDS.2348, Bacillus_subtilis_B_1__.RAST.CDS.3702, Bacillus_subtilis_B_1__.RAST.CDS.1819, Bacillus_subtilis_B_1__.RAST.CDS.356, Bacillus_subtilis_B_1__.RAST.CDS.1236, Bacillus_subtilis_B_1__.RAST.CDS.1579, Bacillus_subtilis_B_1__.RAST.CDS.3099, Bacillus_subtilis_B_1__.RAST.CDS.3101